# Predicted complex BCAN-CTRL
Organism: Homo sapiens
Complex Portal accession: CPX-13171

Components:
CTRL (Chymotrypsin-like protease CTRL-1, UniProt P40313)
BCAN (Brevican core protein, UniProt Q96GW7)

hu.MAP: huMAP3_06899.1
Evidence: machine learning method evidence used in automatic assertion (ECO:0008004)